Organism: Helianthus annuus
Source: MapMan bin assignment (PLAZA 5.0)

Genes assigned to this bin (1):
- HanXRQChr09g0255301

MapMan bin: RNA processing > RNA modification > pseudouridylation > tRNA pseudouridine synthase (TruB)
Identifier: 16.5.3.2
Parent bin: RNA processing > RNA modification > pseudouridylation
